A KEGG organism pathway
Organism: Streptomyces nodosus (Prokaryotes > Bacteria > Actinomycetota > Streptomyces)
Derived from the reference map by orthology, which does not show that the pathway is active here.

[Genes]
* CP978_18155: undecaprenyl/decaprenyl-phosphate alpha-N-acetylglucosaminyl 1-phosphate transferase [K02851; EC 2.7.8.33, 2.7.8.35]
* CP978_23055: undecaprenyl-phosphate alpha-N-acetylglucosaminyl 1-phosphate transferase [K02851; EC 2.7.8.33, 2.7.8.35]

Name of this pathway: O-Antigen repeat unit biosynthesis - Streptomyces nodosus
KEGG pathway snq00542
Class: Metabolism > Glycan biosynthesis and metabolism

O-antigen is a repetitive glycan polymer synthesized as the most variable part in the lipopolysaccharide (LPS) biosynthesis (map00541). Structural diversity of O-antigen repeat units results from genetic diversity as summarized here for completely sequenced Escherichia coli genomes, many of which are for pathogenic strains.
